PpGpp biosynthesis in Streptomyces typhae

Class: Purine metabolism. Proteins placed by automatic annotation (unreviewed entries).

Sub-pathway: ppGpp from GTP
Step 1 of 2: GTP diphosphokinase (EC 2.7.6.5). Genes: GPA10_22835 (A0A6L6X160)
  GTP + ATP = guanosine 3'-diphosphate 5'-triphosphate + AMP [RHEA:22088]
